Pathway: Biosynthesis of various alkaloids - Azospirillum sp. TSH100
KEGG pathway azs00996
Organism: Azospirillum sp. TSH100 (Prokaryotes > Bacteria > Alphaproteobacteria > Azospirillum)
Derived from the reference map by orthology, which does not show that the pathway is active here.
Class: Metabolism > Biosynthesis of other secondary metabolites

Reactions:
- Feruloyl-CoA => 4-Hydroxy-3-methoxyphenyl-beta-hydroxypropanoyl-CoA. Feruloyl-CoA + H2O <=> 4-Hydroxy-3-methoxyphenyl-beta-hydroxypropanoyl-CoA (R05772, EC 4.1.2.61). Catalysed by feruloyl-CoA hydratase/lyase: E6C72_25020.
- 4-Hydroxy-3-methoxyphenyl-beta-hydroxypropanoyl-CoA <=> 4-Hydroxy-3-methoxy-benzaldehyde + Acetyl-CoA (R05773, EC 4.1.2.61). Catalysed by feruloyl-CoA hydratase/lyase: E6C72_25020.
